Organism: Eudyptula minor. Proteins placed by automatic annotation (unreviewed entries).

Sub-pathway: isocitrate from oxaloacetate
Step 1 of 2: citrate synthase (unknown stereospecificity) (EC 2.3.3.16); citrate (Si)-synthase (EC 2.3.3.1). Genes: CS (FQV19_0015779, A0A8J4JES8)
  oxaloacetate + acetyl-CoA + H2O = citrate + CoA + H(+) [RHEA:16845]
Step 2 of 2: aconitate hydratase (EC 4.2.1.3). Genes: ACO2 (FQV19_0000896, A0A8J4JPZ0)
  citrate = D-threo-isocitrate [RHEA:10336]

Sub-pathway: succinate from succinyl-CoA (ligase route)
Step 1 of 1: succinate--CoA ligase (ADP-forming) (EC 6.2.1.5). Genes: FQV19_0000597 (A0A8J4MY14)
  succinate + ATP + CoA = succinyl-CoA + ADP + phosphate [RHEA:17661]
Step 1 of 1: succinate--CoA ligase (GDP-forming) (EC 6.2.1.4). Genes: FQV19_0010459 (A0A8J4NNG6)
  GTP + succinate + CoA = succinyl-CoA + GDP + phosphate [RHEA:22120]

Sub-pathway: fumarate from succinate (eukaryal route)
Step 1 of 1: succinate dehydrogenase (EC 1.3.5.1). Genes: SDHB (FQV19_0009097, A0A8J4NJU7)
  a quinone + succinate = fumarate + a quinol [RHEA:40523]

Sub-pathway: (S)-malate from fumarate
Step 1 of 1: fumarate hydratase (EC 4.2.1.2). Genes: FH (FQV19_0014867, A0A8J4NPJ2)
  (S)-malate = fumarate + H2O [RHEA:12460]

Pathway: tricarboxylic acid cycle (carbohydrate metabolism) in Eudyptula minor.
